Pathway: Pyruvate metabolism - Paenibacillus stellifer
KEGG pathway pste00620
Organism: Paenibacillus stellifer (Prokaryotes > Bacteria > Bacilli > Paenibacillus)
Genes are placed on KEGG's reference pathway by orthology. The organism may not use every step.
Only part of this genome's gene assignments is listed here.
Class: Metabolism > Carbohydrate metabolism

## Pyruvate oxidation, pyruvate => acetyl-CoA (module M00307, complete in this genome)
Step 1: Pyruvate + Thiamin diphosphate => 2-(alpha-Hydroxyethyl)thiamine diphosphate. Pyruvate + Thiamin diphosphate <=> 2-(alpha-Hydroxyethyl)thiamine diphosphate + CO2 (R00014, EC 1.2.4.1). Catalysed by pyruvate dehydrogenase E1 component subunit alpha: PSTEL_15570; pyruvate dehydrogenase E1 component subunit beta: PSTEL_15565.
Step 2: 2-(alpha-Hydroxyethyl)thiamine diphosphate + Enzyme N6-(lipoyl)lysine <=> [Dihydrolipoyllysine-residue acetyltransferase] S-acetyldihydrolipoyllysine + Thiamin diphosphate (R03270, EC 1.2.4.1). Catalysed by pyruvate dehydrogenase E1 component subunit alpha: PSTEL_15570; pyruvate dehydrogenase E1 component subunit beta: PSTEL_15565.
Step 3: [Dihydrolipoyllysine-residue acetyltransferase] S-acetyldihydrolipoyllysine <=> Acetyl-CoA + Enzyme N6-(dihydrolipoyl)lysine. Acetyl-CoA + Enzyme N6-(dihydrolipoyl)lysine <=> CoA + [Dihydrolipoyllysine-residue acetyltransferase] S-acetyldihydrolipoyllysine (R02569, EC 2.3.1.12). Catalysed by pyruvate dehydrogenase E2 component (dihydrolipoyllysine-residue acetyltransferase): PSTEL_15560.
* Alternative to steps 1-3: Pyruvate => Acetyl-CoA. Pyruvate + CoA + NAD+ <=> Acetyl-CoA + CO2 + NADH + H+ (R00209, EC 1.2.1.104). Catalysed by pyruvate dehydrogenase E1 component subunit alpha: PSTEL_15570; pyruvate dehydrogenase E1 component subunit beta: PSTEL_15565; dihydrolipoyl dehydrogenase: PSTEL_15555, PSTEL_18065; pyruvate dehydrogenase E2 component (dihydrolipoyllysine-residue acetyltransferase): PSTEL_15560. Alternatively: 2 Reduced ferredoxin + Acetyl-CoA + CO2 + 2 H+ <=> 2 Oxidized ferredoxin + Pyruvate + CoA (R01196, EC 1.2.7.1). Catalysed by pyruvate ferredoxin oxidoreductase alpha subunit: PSTEL_15965; pyruvate ferredoxin oxidoreductase gamma subunit: PSTEL_15970.
Step 4: Enzyme N6-(dihydrolipoyl)lysine <=> Enzyme N6-(lipoyl)lysine. Enzyme N6-(dihydrolipoyl)lysine + NAD+ <=> Enzyme N6-(lipoyl)lysine + NADH + H+ (R07618, EC 1.8.1.4). Catalysed by dihydrolipoyl dehydrogenase: PSTEL_15555, PSTEL_18065.

## Phosphate acetyltransferase-acetate kinase pathway, acetyl-CoA => acetate (module M00579, complete in this genome)
Step 1: Acetyl-CoA <=> Acetyl phosphate. Acetyl-CoA + Orthophosphate <=> CoA + Acetyl phosphate (R00230, EC 2.3.1.8). Catalysed by putative phosphotransacetylase: PSTEL_16030.
Step 2: Acetyl phosphate <=> Acetate. ATP + Acetate <=> ADP + Acetyl phosphate (R00315, EC 2.7.2.1). Catalysed by acetate kinase: PSTEL_17290.

## Further reactions
* Phosphoenolpyruvate => Oxaloacetate. Orthophosphate + Oxaloacetate <=> H2O + Phosphoenolpyruvate + CO2 (R00345, EC 4.1.1.31). Catalysed by phosphoenolpyruvate carboxylase: PSTEL_23835.
* Phosphoenolpyruvate => Pyruvate. ATP + Pyruvate <=> ADP + Phosphoenolpyruvate (R00200, EC 2.7.1.40). Catalysed by pyruvate kinase: PSTEL_10015, PSTEL_17915.
* Acetyl-CoA + Formate <=> Pyruvate. Acetyl-CoA + Formate <=> CoA + Pyruvate (R00212, EC 2.3.1.54). Catalysed by formate C-acetyltransferase: PSTEL_18420.
* Acetate <=> Acetyl adenylate. ATP + Acetate <=> Diphosphate + Acetyl adenylate (R00316, EC 6.2.1.1). Catalysed by acetyl-CoA synthetase: PSTEL_05335.
* Acetyl adenylate <=> Acetyl-CoA. Acetyl adenylate + CoA <=> AMP + Acetyl-CoA (R00236, EC 6.2.1.1). Catalysed by acetyl-CoA synthetase: PSTEL_05335.
* Acetyl-CoA => Acetoacetyl-CoA. 2 Acetyl-CoA <=> CoA + Acetoacetyl-CoA (R00238, EC 2.3.1.9). Catalysed by acetyl-CoA C-acetyltransferase: PSTEL_13885.
* Acetyl-CoA => (R)-2-Hydroxybutane-1,2,4-tricarboxylate. Acetyl-CoA + H2O + 2-Oxoglutarate <=> (R)-2-Hydroxybutane-1,2,4-tricarboxylate + CoA (R00271, EC 2.3.3.14). Catalysed by homocitrate synthase NifV: PSTEL_11485, PSTEL_20960.
* (S)-Malate <=> Pyruvate. (S)-Malate + NAD+ <=> Pyruvate + CO2 + NADH + H+ (R00214, EC 1.1.1.38). Catalysed by malate dehydrogenase (oxaloacetate-decarboxylating): PSTEL_12090.
* Acetyl-CoA => Malonyl-CoA. ATP + Acetyl-CoA + HCO3- <=> ADP + Orthophosphate + Malonyl-CoA (R00742, EC 6.4.1.2). Catalysed by acetyl-CoA carboxylase, biotin carboxylase subunit: PSTEL_18260; acetyl-CoA carboxylase carboxyl transferase subunit alpha: PSTEL_10010; acetyl-CoA carboxylase carboxyl transferase subunit beta: PSTEL_10005.
* Acetyl-CoA => alpha-Isopropylmalate. alpha-Isopropylmalate + CoA <=> Acetyl-CoA + 3-Methyl-2-oxobutanoic acid + H2O (R01213, EC 2.3.3.13). Catalysed by 2-isopropylmalate synthase: PSTEL_06075, PSTEL_07440, PSTEL_11110.
* Phosphoenolpyruvate => Pyruvate. Nucleoside triphosphate + Pyruvate <=> NDP + Phosphoenolpyruvate (R02320, EC 2.7.1.40). Catalysed by pyruvate kinase: PSTEL_10015, PSTEL_17915.
* (S)-Malate <=> Fumarate. (S)-Malate <=> Fumarate + H2O (R01082, EC 4.2.1.2). Catalysed by fumarate hydratase, class I: PSTEL_10090; fumarate hydratase, class II: PSTEL_08470.
* (S)-Malate <=> Oxaloacetate. (S)-Malate + FAD <=> Oxaloacetate + FADH2 (R01257, EC 1.1.5.4). Catalysed by malate dehydrogenase (quinone): PSTEL_26420.
* (S)-Lactate <=> Pyruvate. (S)-Lactate + NAD+ <=> Pyruvate + NADH + H+ (R00703, EC 1.1.1.27). Catalysed by L-lactate dehydrogenase: ldh (PSTEL_02395), PSTEL_15200.
* Ethanol <=> Acetaldehyde. Ethanol + NADP+ <=> Acetaldehyde + NADPH + H+ (R00746, EC 1.1.1.2). Catalysed by alcohol dehydrogenase (NADP+): PSTEL_08100.
* Acetaldehyde <=> Acetyl-CoA. Acetaldehyde + CoA + NAD+ <=> Acetyl-CoA + NADH + H+ (R00228, EC 1.2.1.10). Catalysed by acetaldehyde dehydrogenase / alcohol dehydrogenase: PSTEL_18425.
* Acetaldehyde <=> Acetate. Acetaldehyde + NAD+ + H2O <=> Acetate + NADH + H+ (R00710, EC 1.2.1.3). Catalysed by aldehyde dehydrogenase (NAD+): PSTEL_05215.
* Ethanol <=> Acetaldehyde. Ethanol + NAD+ <=> Acetaldehyde + NADH + H+ (R00754, EC 1.1.1.1). Catalysed by S-(hydroxymethyl)glutathione dehydrogenase / alcohol dehydrogenase: PSTEL_02600; acetaldehyde dehydrogenase / alcohol dehydrogenase: PSTEL_18425.
* (R)-S-Lactoylglutathione => (R)-Lactate. (R)-S-Lactoylglutathione + H2O <=> Glutathione + (R)-Lactate (R01736, EC 3.1.2.6). Catalysed by hydroxyacylglutathione hydrolase: PSTEL_23020.
* Methylglyoxal <=> (S)-Lactaldehyde. (S)-Lactaldehyde + NADP+ <=> Methylglyoxal + NADPH + H+ (R02260, EC 1.1.1.283). Catalysed by methylglyoxal/glyoxal reductase: PSTEL_10885, PSTEL_15315, PSTEL_20855.
* (R)-S-Lactoylglutathione <=> Methylglyoxal. (R)-S-Lactoylglutathione <=> Glutathione + Methylglyoxal (R02530, EC 4.4.1.5). Catalysed by lactoylglutathione lyase: PSTEL_13500, PSTEL_26660.

## Modules complete in this genome
* Phosphate acetyltransferase-acetate kinase pathway, acetyl-CoA => acetate (M00579)
* Pyruvate oxidation, pyruvate => acetyl-CoA (M00307)
